RNA processing > RNA surveillance > exosome complex > associated co-factor activities > SUPERKILLER (SKI) regulation complex > RNA helicase component SKI2
Cardamine hirsuta, MapMan bin assignment (PLAZA 5.0)

Identifier: 16.4.1.2.6.1
Parent bin: RNA processing > RNA surveillance > exosome complex > associated co-factor activities > SUPERKILLER (SKI) regulation complex

Genes assigned to this bin (1):
- CARHR155590
